Multi-process regulation > TOR (Target Of Rapamycin) signalling
Oryza sativa ssp. japonica, MapMan bin assignment (PLAZA 5.0)

Identifier: 27.10
Parent bin: Multi-process regulation
Child terms with annotated genes: Multi-process regulation > TOR (Target Of Rapamycin) signalling > TORC complex (4); Multi-process regulation > TOR (Target Of Rapamycin) signalling > TOR kinase substrates (5); Multi-process regulation > TOR (Target Of Rapamycin) signalling > protein kinase (YAK1) (2)

Multi-process regulation > TOR (Target Of Rapamycin) signalling > TORC complex (4):
LOC4351289, LOC9266997, LOC4338174, LOC4333729

Multi-process regulation > TOR (Target Of Rapamycin) signalling > TOR kinase substrates (5):
- LOC4332101 (MA3 DOMAIN-CONTAINING TRANSLATION REGULATORY FACTOR 2)
- LOC4336196 (MA3 DOMAIN-CONTAINING TRANSLATION REGULATORY FACTOR 1)
- LOC4344299 (serine/threonine-protein kinase AtPK2/AtPK19)
- LOC4344544 (MA3 DOMAIN-CONTAINING TRANSLATION REGULATORY FACTOR 1)
- Os03g0334000

Multi-process regulation > TOR (Target Of Rapamycin) signalling > protein kinase (YAK1) (2):
LOC4330444, LOC4336893
